Guanine degradation in Paramormyrops kingsleyae

Class: Purine metabolism. Proteins placed by automatic annotation (unreviewed entries).

Sub-pathway: xanthine from guanine
Step 1 of 1: guanine deaminase (EC 3.5.4.3). Genes: ENSPKIG00000000854.1 (A0A3B3R3Q3)
  guanine + H2O + H(+) = xanthine + NH4(+) [RHEA:14665]
